DTTP biosynthesis in Temnothorax longispinosus

Class: Pyrimidine metabolism. Proteins placed by automatic annotation (unreviewed entries).

Member: thymidylate synthase (EC 2.1.1.45). Genes: DBV15_05256 (A0A4S2JTC7)
  dUMP + (6R)-5,10-methylene-5,6,7,8-tetrahydrofolate = 7,8-dihydrofolate + dTMP [RHEA:12104]
